TCA cycle in Lysinibacillus massiliensis 4400831 CIP 108448 CCUG 49529
Subsystem of EMBL GEMs Lysinibacillus massiliensis 4400831 CIP 108448 CCUG 49529, a genome-scale metabolic model of Lysinibacillus massiliensis 4400831 CIP 108448 CCUG 49529. It holds 4 reactions and 7 genes.
The model file names no subsystems; reactions are grouped by the subsystem or pathway that their identifiers have in BiGG, VMH, KEGG or MetaCyc, so a group may be only a fragment of its pathway.

1. 2-oxoglutarate synthase (rev), EC 1.2.7.3
   2-Oxoglutarate + CoA + H+ + Oxidized ferredoxin => CO2 + Succinyl-CoA + Reduced ferredoxin  (cytosol)
   Genes: WP_036174454.1 and WP_036174457.1

2. Pyruvate carboxylase, EC 6.4.1.1
   ATP + Bicarbonate + Pyruvate => ADP + H+ + Oxaloacetate + Phosphate  (cytosol)
   Genes: WP_036171976.1 or WP_036177489.1 or WP_036178308.1 or (WP_036177489.1 and WP_036177491.1)

3. Pyruvate dehydrogenase (dihydrolipoamide dehydrogenase) reversible, EC 1.8.1.4
   NAD+ + Dihydrolipoamide => H+ + NADH + Lipoamide  (cytosol)
   Genes: WP_036172030.1

4. Oxoglutarate dehydrogenase (lipoamide), EC 1.2.4.2
   2-Oxoglutarate + H+ + Lipoamide <=> CO2 + S Succinyldihydrolipoamide  (cytosol)